Alanine and Aspartate Metabolism in Tranquillimonas alkanivorans DSM 19547
Subsystem of EMBL GEMs Tranquillimonas alkanivorans DSM 19547, a genome-scale metabolic model of Tranquillimonas alkanivorans DSM 19547. It holds 4 reactions and 7 genes.
The model file names no subsystems; reactions are grouped by the subsystem or pathway that their identifiers have in BiGG, VMH, KEGG or MetaCyc, so a group may be only a fragment of its pathway.

- L-Alanine <-> D-Alanine in the cytosol. Alanine racemase (EC 5.1.1.1), encoded by WP_093419382.1.
- 2-Oxoglutarate + L-Alanine <-> L-Glutamate + Pyruvate in the cytosol. L-alanine transaminase (EC 2.6.1.2), encoded by WP_093421013.1 or WP_093424771.1.
- 2-Oxoglutarate + L-Aspartate <-> L-Glutamate + Oxaloacetate in the cytosol. Aspartate transaminase (EC 2.6.1.1), encoded by WP_093416240.1 or WP_093420347.1 or WP_093422155.1.
- L-Asparagine + H2O -> L-Aspartate + Ammonium in the cytosol. L-asparaginase (EC 3.5.1.38), encoded by WP_093424880.1.